Organism: Cardamine hirsuta
Source: MapMan bin assignment (PLAZA 5.0)

Genes assigned to this bin (5):
CARHR007010, CARHR021070, CARHR069890, CARHR104770, CARHR192870

MapMan bin: Solute transport > carrier-mediated transport > DMT superfamily > NST-TPT group > nucleotide sugar transporter (GONST1/2/3/4)
Identifier: 24.2.1.1.4
Parent bin: Solute transport > carrier-mediated transport > DMT superfamily > NST-TPT group
